A KEGG organism pathway
Organism: Paenibacillus durus (Prokaryotes > Bacteria > Bacilli > Paenibacillus)
Genes are placed on KEGG's reference pathway by orthology. The organism may not use every step.

## Reactions
  L-Glutamate <=> Ammonia + 2-Oxoglutarate. L-Glutamate + NADP+ + H2O <=> 2-Oxoglutarate + Ammonia + NADPH + H+ (R00248, EC 1.4.1.13). Catalysed by glutamate synthase (NADPH) large chain: PDUR_06195; glutamate synthase (NADPH) small chain: PDUR_01655, PDUR_15590.
  L-Glutamine + 2-Oxoglutarate => L-Glutamate. 2 L-Glutamate + NADP+ <=> L-Glutamine + 2-Oxoglutarate + NADPH + H+ (R00114, EC 1.4.1.13). Catalysed by glutamate synthase (NADPH) large chain: PDUR_06195; glutamate synthase (NADPH) small chain: PDUR_01655, PDUR_15590.
  L-Glutamate => L-Glutamine. ATP + L-Glutamate + Ammonia <=> ADP + Orthophosphate + L-Glutamine (R00253, EC 6.3.1.2). Catalysed by glutamine synthetase: PDUR_09450, PDUR_15750.
  L-Glutamine => Ammonia + L-Glutamate. L-Glutamine + H2O <=> L-Glutamate + Ammonia (R00256, EC 3.5.1.2, 6.3.5.5). Catalysed by carbamoyl-phosphate synthase large subunit: PDUR_19670; phosphoribosylformylglycinamidine synthase subunit PurQ / glutaminase: PDUR_03600.
  L-Glutamine => Carbamoyl phosphate. 2 ATP + L-Glutamine + HCO3- + H2O <=> 2 ADP + Orthophosphate + L-Glutamate + Carbamoyl phosphate (R00575, EC 6.3.5.5). Catalysed by carbamoyl-phosphate synthase large subunit: PDUR_19670.
  2-Oxoglutaramate => 2-Oxoglutarate. 2-Oxoglutaramate + H2O <=> 2-Oxoglutarate + Ammonia (R00269, EC 3.5.1.3). Catalysed by omega-amidase: PDUR_02805.
  L-Glutamine => D-Glucosamine 6-phosphate. L-Glutamine + D-Fructose 6-phosphate <=> L-Glutamate + D-Glucosamine 6-phosphate (R00768, EC 2.6.1.16). Catalysed by glutamine---fructose-6-phosphate transaminase (isomerizing): PDUR_24000.
  L-Glutamine => 5-Phosphoribosylamine. 5-Phosphoribosylamine + Diphosphate + L-Glutamate <=> L-Glutamine + 5-Phospho-alpha-D-ribose 1-diphosphate + H2O (R01072, EC 2.4.2.14). Catalysed by amidophosphoribosyltransferase: PDUR_03610.
  Pyruvate => L-Alanine. L-Alanine + NAD+ + H2O <=> Pyruvate + Ammonia + NADH + H+ (R00396, EC 1.4.1.1). Catalysed by alanine dehydrogenase: PDUR_01300.
  L-Alanine => Pyruvate. L-Alanine + Glyoxylate <=> Pyruvate + Glycine (R00369, EC 2.6.1.44). Catalysed by alanine-glyoxylate transaminase / (R)-3-amino-2-methylpropionate-pyruvate transaminase: PDUR_02235.
  2-Oxosuccinamate => Oxaloacetate. 2-Oxosuccinamate + H2O <=> Oxaloacetate + Ammonia (R00348, EC 3.5.1.3). Catalysed by omega-amidase: PDUR_02805.
  L-Aspartate <=> Oxaloacetate. L-Aspartate + 2-Oxoglutarate <=> Oxaloacetate + L-Glutamate (R00355, EC 2.6.1.1). Catalysed by aspartate aminotransferase: PDUR_23765.
  L-Aspartate => Oxaloacetate. L-Aspartate + H2O + Oxygen <=> Oxaloacetate + Ammonia + Hydrogen peroxide (R00357, EC 1.4.3.16). Catalysed by L-aspartate oxidase: PDUR_00305, PDUR_11570.
  L-Asparagine => L-Aspartate. L-Asparagine + H2O <=> L-Aspartate + Ammonia (R00485, EC 3.5.1.1). Catalysed by L-asparaginase: PDUR_27065.
  L-Aspartate => Fumarate. L-Aspartate <=> Fumarate + Ammonia (R00490, EC 4.3.1.1). Catalysed by aspartate ammonia-lyase: PDUR_13610.
  L-Aspartate <=> L-Asparagine. ATP + L-Aspartate + L-Glutamine + H2O <=> AMP + Diphosphate + L-Asparagine + L-Glutamate (R00578, EC 6.3.5.4). Catalysed by asparagine synthase (glutamine-hydrolysing): PDUR_05210, PDUR_16080, PDUR_21065.
  L-Aspartate => N6-(1,2-Dicarboxyethyl)-AMP. GTP + IMP + L-Aspartate <=> GDP + Orthophosphate + N6-(1,2-Dicarboxyethyl)-AMP (R01135, EC 6.3.4.4). Catalysed by adenylosuccinate synthase: PDUR_27685.
  N6-(1,2-Dicarboxyethyl)-AMP => Fumarate. N6-(1,2-Dicarboxyethyl)-AMP <=> Fumarate + AMP (R01083, EC 4.3.2.2). Catalysed by adenylosuccinate lyase: PDUR_03585.
  L-Aspartate => N-Carbamoyl-L-aspartate. Carbamoyl phosphate + L-Aspartate <=> Orthophosphate + N-Carbamoyl-L-aspartate (R01397, EC 2.1.3.2). Catalysed by aspartate carbamoyltransferase catalytic subunit: PDUR_19685.
  L-Aspartate => N-(L-Arginino)succinate. ATP + L-Citrulline + L-Aspartate <=> AMP + Diphosphate + N-(L-Arginino)succinate (R01954, EC 6.3.4.5). Catalysed by argininosuccinate synthase: PDUR_25130.
  N-(L-Arginino)succinate => Fumarate. N-(L-Arginino)succinate <=> Fumarate + L-Arginine (R01086, EC 4.3.2.1). Catalysed by argininosuccinate lyase: PDUR_25125.

Name of this pathway: Alanine, aspartate and glutamate metabolism - Paenibacillus durus
KEGG pathway pdu00250
Class: Metabolism > Amino acid metabolism
